EMBL GEMs Nitrincola nitratireducens AK23: Lipids
Organism: Nitrincola nitratireducens AK23
4 reactions and 1 gene.
The model file names no subsystems; reactions are grouped by the subsystem or pathway that their identifiers have in BiGG, VMH, KEGG or MetaCyc, so a group may be only a fragment of its pathway.

1. Acetyl CoA C acyltransferase  decanoyl CoA, EC 2.3.1.16
   Acetyl-CoA + Decanoyl CoA ⇌ 3-Oxododecanoyl-CoA + CoA  (cytosol)

2. Acetyl CoA C acyltransferase  dodecanoyl CoA
   Acetyl-CoA + Dodecanoyl CoA n C120CoA ⇌ 3-Oxotetradecanoyl-CoA + CoA  (cytosol)

3. Acyl CoA dehydrogenase  decanoyl CoA, EC 1.1.1, 1.3.99.3
   NAD+ + Decanoyl CoA ⇌ Trans-Dec-2-enoyl-CoA + H+ + NADH  (cytosol)
   Genes: WP_036513688.1

4. Acyl CoA dehydrogenase  dodecanoyl CoA
   NAD+ + Dodecanoyl CoA n C120CoA ⇌ H+ + NADH + Trans Dodec 2 enoyl CoA  (cytosol)
   Genes: WP_036513688.1